Pathway: Ascorbate and aldarate metabolism - Aquaspirillum sp. LM1
KEGG pathway aql00053
Organism: Aquaspirillum sp. LM1 (Prokaryotes > Bacteria > Betaproteobacteria > Aquaspirillum)
Derived from the reference map by orthology, which does not show that the pathway is active here.
Only part of this genome's gene assignments is listed here.
Class: Metabolism > Carbohydrate metabolism

## UDP-GlcA/GalA biosynthesis, UDP-Glc => UDP-GlcA => UDP-GalA (module M00999, complete in this genome)
Step 1: UDP-glucose => UDP-glucuronate. UDP-glucose + H2O + 2 NAD+ <=> UDP-glucuronate + 2 NADH + 2 H+ (R00286, EC 1.1.1.22). Catalysed by UDPglucose 6-dehydrogenase: BXU06_10915.
Step 2: UDP-glucuronate <=> UDP-D-galacturonate (R01385, EC 5.1.3.6). Catalysed by UDP-glucuronate 4-epimerase: BXU06_15490.

## Modules complete in this genome
UDP-GlcA/GalA biosynthesis, UDP-Glc => UDP-GlcA => UDP-GalA (M00999)
